Hexose metabolism in Phyllobacterium myrsinacearum

Class: Carbohydrate metabolism. Proteins placed by automatic annotation (unreviewed entries).

Member: aldose 1-epimerase (EC 5.1.3.3). Genes: C5750_08200 (A0A2S9JQV9), C5750_02865 (A0A2S9JXN5), FHW16_002254 (A0A839EI26), FHW16_003044 (A0A839EM89)
  alpha-D-glucose = beta-D-glucose [RHEA:10264]
